UMP biosynthesis via salvage pathway in Staphylococcus argenteus

Class: Pyrimidine metabolism. Proteins placed by automatic annotation (unreviewed entries).

Sub-pathway: UMP from uracil
Step 1 of 1: uracil phosphoribosyltransferase (EC 2.4.2.9). Genes: upp (BN1326_110051, A0A7U7PX21)
  UMP + diphosphate = 5-phospho-alpha-D-ribose 1-diphosphate + uracil [RHEA:13017]

Sub-pathway: UMP from uridine
Step 1 of 1: uridine/cytidine kinase (EC 2.7.1.48). Genes: udk (BN1326_80152, A0A7U7JV24)
  cytidine + ATP = CMP + ADP + H(+) [RHEA:24674]
  uridine + ATP = UMP + ADP + H(+) [RHEA:16825]
